A KEGG organism pathway
Organism: Piliocolobus tephrosceles (Ugandan red Colobus) (Eukaryotes > Animals > Mammals > Primates)
Derived from the reference map by orthology, which does not show that the pathway is active here.

## Interactions and regulation (reference wiring, genes placed by orthology)
- Key: -> activation, -| inhibition, => induced expression, =| repressed expression, --- binding, -+- dissociation, ..> indirect effect, -/- lost interaction, ... state change.
- CSF1 -> CSF1R
- CSF1R -> GRB2; PIK3R1 group (PIK3R1, PIK3R3, PIK3R2, PIK3CA, PIK3CB, PIK3CD) (indirect effect)
- GRB2 -> MAPK3/MAPK1 (indirect effect)
- PIK3R1 group -> AKT1/AKT3/AKT2 (indirect effect)
- IFNG -> IFNGR1/IFNGR2
- IFNGR1/IFNGR2 -> STAT1 (indirect effect)
- STAT1 -| TRAF6/TRAF2 (indirect effect)
- TRAF6/TRAF2 -> the complex of MAP3K7 + TAB1/TAB2
- TRAF6/TRAF2 --- LCK/FYN; GAB2
- TRAF6/TRAF2 -> RAC1; MAP3K14 (indirect effect)
- LCK/FYN -> PIK3R1 group (indirect effect)
- MAP3K14 -> CHUK (phosphorylation)
- CHUK -> RELB/NFKB2 (phosphorylation)
- RELB/NFKB2 => NFATC1; IFNB1
- GAB2 --- PLCG2
- RAC1 -> NOX1 group (NOX1, CYBA, NCF2, NCF1, NCF4)
- IL1A/IL1B -> IL1R1
- IL1R1 -> TRAF6/TRAF2 (indirect effect)
- CYLD -| TRAF6/TRAF2
- CYLD --- SQSTM1
- SQSTM1 --- TRAF6/TRAF2
- TNF -> TNFRSF1A
- TNFRSF1A -> TRAF6/TRAF2
- TGFB1/TGFB2 -> TGFBR1/TGFBR2
- TNFRSF11B -| TNFSF11
- TNFSF11 -> TNFRSF11A
- TNFRSF11A -> TRAF6/TRAF2
- TNFRSF11A -> BTK/TEC (indirect effect)
- TNFRSF11A -> FCGR1A group (FCGR1A, FCGR2A, FCGR2B, 111525035 [FCGR3]); TYROBP (phosphorylation, indirect effect)
- BTK/TEC -> PLCG2 (phosphorylation)
- BTK/TEC --- BLNK/LCP2
- BLNK/LCP2 --- PLCG2
- FHL2 -| TRAF6/TRAF2
- MAP3K7 -> MAP2K1; MAP2K6; MAP2K7 (phosphorylation, indirect effect)
- MAP3K7 -> IKBKB (phosphorylation)
- IKBKB phosphorylates NFKBIA
- NFKBIA -+- NFKB1/RELA
- NFKB1/RELA => NFATC1; IFNB1
- MAP2K6 -> MAPK12 group (MAPK12, MAPK14, MAPK13, MAPK11) (phosphorylation)
- MAPK12 group -> FOS group (FOS, FOSL2, FOSB, JUN, JUND, JUNB, 111532931 [FOSL1], 111554263 [JUND]) (phosphorylation)
- FOS group => NFATC1; IFNB1; CTSK; ACP5; CALCR; ITGB3
- MAP2K7 -> MAPK10/MAPK9/MAPK8 (phosphorylation)
- MAPK10/MAPK9/MAPK8 -> FOS group (phosphorylation)
- the complex of LILRA4 group (LILRA4, LILRA5, LILRB4, 111530230 [LILR], 111532388 [LILR], 111533250 [LILR], 111533866 [LILR]) + FCGR1A group --- SYK
- SYK -> BLNK/LCP2 (phosphorylation)
- the complex of TREM2 group (TREM2, SIRPA, 111548096 [SIRPA_B1_G], 111548097 [SIRPA_B1_G]) + TYROBP --- SYK
- Hydrogen peroxide -> MAPK12 group; MAPK10/MAPK9/MAPK8 (indirect effect)
- PPP3CB group (PPP3CB, PPP3CC, PPP3CA, PPP3R2, PPP3R1) -> NFATC1 (dephosphorylation)
- NFATC1 => CTSK; ACP5; CALCR; ITGB3
- IFNB1 -> IFNAR1/IFNAR2
- IFNAR1/IFNAR2 --- JAK1/TYK2
- JAK1/TYK2 -> STAT1/STAT2 (phosphorylation)
- STAT1/STAT2 --- IRF9
- IRF9 -| FOS (indirect effect)
- SOCS1/SOCS3 --- JAK1/TYK2
- CAMK4 -> CREB1 (phosphorylation)
- CREB1 => CTSK; ACP5; CALCR; ITGB3; FOS
- PPARG => FOS

## Genes
- PIK3CA (111521403): phosphatidylinositol 4,5-bisphosphate 3-kinase catalytic subunit alpha isoform [K00922; EC 2.7.1.153]
- PIK3CB (111523340): phosphatidylinositol 4,5-bisphosphate 3-kinase catalytic subunit beta isoform [K00922; EC 2.7.1.153]
- PIK3CD (111544647): phosphatidylinositol 4,5-bisphosphate 3-kinase catalytic subunit delta isoform isoform X1 [K00922; EC 2.7.1.153]
- CTSK (111543623): cathepsin K [K01371; EC 3.4.22.38]
- NFKB1 (111547971): nuclear factor NF-kappa-B p105 subunit isoform X1 [K02580]
- PIK3R1 (111539891): phosphatidylinositol 3-kinase regulatory subunit alpha isoform X1 [K02649]
- PIK3R3 (111548774): phosphatidylinositol 3-kinase regulatory subunit gamma [K02649]
- PIK3R2 (111554247): phosphatidylinositol 3-kinase regulatory subunit beta [K02649]
- TNF (111523940): tumor necrosis factor [K03156]
- TNFRSF1A (111555942): tumor necrosis factor receptor superfamily member 1A [K03158]
- TRAF2 (111553030): TNF receptor-associated factor 2 isoform X1 [K03173; EC 2.3.2.27]
- TRAF6 (111521878): TNF receptor-associated factor 6 [K03175; EC 2.3.2.27]
- PPP3CB (111537850): serine/threonine-protein phosphatase 2B catalytic subunit beta isoform isoform X1 [K04348; EC 3.1.3.16]
- PPP3CC (111545684): serine/threonine-protein phosphatase 2B catalytic subunit gamma isoform isoform X1 [K04348; EC 3.1.3.16]
- PPP3CA (111547968): serine/threonine-protein phosphatase 2B catalytic subunit alpha isoform isoform X1 [K04348; EC 3.1.3.16]
- GRB2 (111542428): growth factor receptor-bound protein 2 [K04364]
- MAP2K1 (111548354): dual specificity mitogen-activated protein kinase kinase 1 [K04368; EC 2.7.12.2]
- MAPK3 (111525729): mitogen-activated protein kinase 3 isoform X1 [K04371; EC 2.7.11.24]
- MAPK1 (111530673): mitogen-activated protein kinase 1 [K04371; EC 2.7.11.24]
- FOS (111521118): proto-oncogene c-Fos [K04379]
- IL1A (111528223): interleukin-1 alpha [K04383]
- IL1R1 (111542169): interleukin-1 receptor type 1 isoform X1 [K04386]
- TGFBR2 (111526524): TGF-beta receptor type-2 isoform X1 [K04388; EC 2.7.11.30]
- RAC1 (111530500): ras-related C3 botulinum toxin substrate 1 [K04392]
- TAB1 (111548993): TGF-beta-activated kinase 1 and MAP3K7-binding protein 1 isoform X1 [K04403]
- TAB2 (111523666): TGF-beta-activated kinase 1 and MAP3K7-binding protein 2 isoform X1 [K04404]
- MAP3K7 (111538092): mitogen-activated protein kinase kinase kinase 7 isoform X1 [K04427; EC 2.7.11.25]
- MAP2K7 (111522663): dual specificity mitogen-activated protein kinase kinase 7 isoform X1 [K04431; EC 2.7.12.2]
- MAP2K6 (111542478): dual specificity mitogen-activated protein kinase kinase 6 isoform X1 [K04433; EC 2.7.12.2]
- MAPK10 (111530867): mitogen-activated protein kinase 10 isoform X1 [K04440; EC 2.7.11.24]
- MAPK9 (111535725): mitogen-activated protein kinase 9 isoform X1 [K04440; EC 2.7.11.24]
- MAPK8 (111554538): mitogen-activated protein kinase 8 isoform X1 [K04440; EC 2.7.11.24]
- MAPK12 (111532954): mitogen-activated protein kinase 12 [K04441; EC 2.7.11.24]
- MAPK14 (111542972): mitogen-activated protein kinase 14 isoform X1 [K04441; EC 2.7.11.24]
- MAPK13 (111542973): mitogen-activated protein kinase 13 isoform X1 [K04441; EC 2.7.11.24]
- MAPK11 (111549140): mitogen-activated protein kinase 11 isoform X1 [K04441; EC 2.7.11.24]
- NFATC1 (111551042): nuclear factor of activated T-cells, cytoplasmic 1 isoform X1 [K04446]
- JUN (111523160): transcription factor AP-1 [K04448]
- 111554263: transcription factor jun-D [K04449]
- JUND (113219582): transcription factor jun-D [K04449]
- AKT1 (111538340): RAC-alpha serine/threonine-protein kinase [K04456; EC 2.7.11.1]
- AKT3 (111545216): RAC-gamma serine/threonine-protein kinase isoform X1 [K04456; EC 2.7.11.1]
- AKT2 (111554120): RAC-beta serine/threonine-protein kinase isoform X1 [K04456; EC 2.7.11.1]
- MAP3K14 (111525786): mitogen-activated protein kinase kinase kinase 14 [K04466; EC 2.7.11.25]
- CHUK (111538794): inhibitor of nuclear factor kappa-B kinase subunit alpha isoform X1 [K04467; EC 2.7.11.10]
- NFKB2 (111538840): nuclear factor NF-kappa-B p100 subunit isoform X1 [K04469]
- 111532931: fos-related antigen 1-like [K04502]
- IL1B (111528224): interleukin-1 beta [K04519]
- CALCR (111552458): calcitonin receptor [K04576]
- TGFBR1 (111536462): TGF-beta receptor type-1 isoform X1 [K04674; EC 2.7.11.30]
- IFNG (111528616): interferon gamma [K04687]
- IRF9 (111552934): interferon regulatory factor 9 [K04693]
- SOCS1 (111555212): suppressor of cytokine signaling 1 [K04694]
- SOCS3 (111542349): suppressor of cytokine signaling 3 [K04696]
- NFKBIA (111524454): NF-kappa-B inhibitor alpha [K04734]
- RELA (111522422): transcription factor p65 isoform X1 [K04735]
- ITPR1 (111546970): inositol 1,4,5-trisphosphate receptor type 1 isoform X1 [K04958]
- ITPR2 (111540617): inositol 1,4,5-trisphosphate receptor type 2 isoform X1 [K04959]
- ITPR3 (111543148): inositol 1,4,5-trisphosphate receptor type 3 [K04960]
- CSF1R (111552684): macrophage colony-stimulating factor 1 receptor [K05090; EC 2.7.10.1]
- IFNAR1 (111525309): interferon alpha/beta receptor 1 isoform X1 [K05130]
- IFNAR2 (111525288): interferon alpha/beta receptor 2 isoform X1 [K05131]
- IFNGR1 (111525525): interferon gamma receptor 1 isoform X1 [K05132]
- IFNGR2 (111525329): interferon gamma receptor 2 [K05133]
- TNFRSF11A (111528439): tumor necrosis factor receptor superfamily member 11A [K05147]
- TNFRSF11B (111549925): tumor necrosis factor receptor superfamily member 11B [K05148]
- IFNB1 (111526147): interferon beta [K05415]
- CSF1 (111556006): macrophage colony-stimulating factor 1 isoform X1 [K05453]
- TNFSF11 (111540414): tumor necrosis factor ligand superfamily member 11 isoform X1 [K05473]
- FYN (111547323): tyrosine-protein kinase Fyn isoform X1 [K05703; EC 2.7.10.2]
- ATP2A3 (111521323): sarcoplasmic/endoplasmic reticulum calcium ATPase 3 [K05853; EC 7.2.2.10]
- ATP2A1 (111526935): sarcoplasmic/endoplasmic reticulum calcium ATPase 1 isoform X1 [K05853; EC 7.2.2.10]
- ATP2A2 (111535997): sarcoplasmic/endoplasmic reticulum calcium ATPase 2 [K05853; EC 7.2.2.10]
- SYK (111528531): tyrosine-protein kinase SYK isoform X1 [K05855; EC 2.7.10.2]
- LCK (111547561): tyrosine-protein kinase Lck isoform X1 [K05856; EC 2.7.10.2]
- PLCG2 (111552578): 1-phosphatidylinositol 4,5-bisphosphate phosphodiesterase gamma-2 isoform X1 [K05859; EC 3.1.4.11]
- CAMK4 (111542684): calcium/calmodulin-dependent protein kinase type IV isoform X1 [K05869; EC 2.7.11.17]
- CREB1 (111547676): cyclic AMP-responsive element-binding protein 1 isoform X1 [K05870]
- PPP3R2 (111536216): calcineurin subunit B type 2 [K06268]
- PPP3R1 (111550575): calcineurin subunit B type 1 isoform X1 [K06268]
- 111525035: LOW QUALITY PROTEIN: low affinity immunoglobulin gamma Fc region receptor III-like [K06463]
- FCGR2A (111525036): low affinity immunoglobulin gamma Fc region receptor II-a isoform X1 [K06472]
- ITGB3 (111526557): integrin beta-3 isoform X1 [K06493]
- FCGR1A (111543589): high affinity immunoglobulin gamma Fc receptor I isoform X1 [K06498]
- LILRA4 (111530223): leukocyte immunoglobulin-like receptor subfamily A member 4 [K06512]
- LILRA5 (111530225): leukocyte immunoglobulin-like receptor subfamily A member 5 [K06512]
- 111530230: leukocyte immunoglobulin-like receptor subfamily A member 2 isoform X1 [K06512]
- LILRB4 (111530234): leukocyte immunoglobulin-like receptor subfamily B member 4 [K06512]
- 111532388: leukocyte immunoglobulin-like receptor subfamily A member 6 isoform X1 [K06512]
- 111533250: leukocyte immunoglobulin-like receptor subfamily A member 3 [K06512]
- 111533866: LOW QUALITY PROTEIN: leukocyte immunoglobulin-like receptor subfamily A member 2 [K06512]
- SIRPA (111548094): tyrosine-protein phosphatase non-receptor type substrate 1 isoform X1 [K06551]
- 111548096: signal-regulatory protein beta-1-like isoform X1 [K06551]
- 111548097: signal-regulatory protein gamma isoform X1 [K06551]
- IKBKB (111544093): inhibitor of nuclear factor kappa-B kinase subunit beta isoform X1 [K07209; EC 2.7.11.10]
- LCP2 (111547121): lymphocyte cytosolic protein 2 [K07361]
- TEC (111550933): tyrosine-protein kinase Tec isoform X1 [K07364; EC 2.7.10.2]
- BTK (111536504): tyrosine-protein kinase BTK [K07370; EC 2.7.10.2]
- BLNK (111538739): B-cell linker protein [K07371]
- TYROBP (111530960): TYRO protein tyrosine kinase binding protein [K07992]
- NOX1 (111536508): NADPH oxidase 1 isoform X1 [K08008]
- CYBA (111553835): cytochrome b-245 light chain [K08009]
- NCF2 (111536947): neutrophil cytosol factor 2 isoform X1 [K08010]
- NCF1 (111547038): neutrophil cytosol factor 1 isoform X1 [K08011]
- NCF4 (111549050): neutrophil cytosol factor 4 isoform X1 [K08012]
- GAB2 (111540793): GRB2-associated-binding protein 2 [K08091]
- PPARG (111546909): peroxisome proliferator-activated receptor gamma isoform X1 [K08530]
- CYLD (111541245): ubiquitin carboxyl-terminal hydrolase CYLD [K08601; EC 3.4.19.12]
- JUNB (111523885): transcription factor jun-B [K09028]
- FOSB (111519974): protein fosB [K09029]
- FOSL2 (111546016): fos-related antigen 2 isoform X1 [K09030]
- RELB (111520082): transcription factor RelB isoform X1 [K09253]
- SPI1 (111544889): transcription factor PU.1 isoform X1 [K09438]
- MITF (111533368): microphthalmia-associated transcription factor isoform X2 [K09455]
- JAK1 (111541367): tyrosine-protein kinase JAK1 isoform X1 [K11217; EC 2.7.10.2]
- TYK2 (111527746): non-receptor tyrosine-protein kinase TYK2 [K11219; EC 2.7.10.2]
- STAT1 (111546340): signal transducer and activator of transcription 1-alpha/beta [K11220]
- STAT2 (111541846): signal transducer and activator of transcription 2 isoform X1 [K11221]
- FCGR2B (111533804): low affinity immunoglobulin gamma Fc region receptor II-b isoform X2 [K12560]
- TGFB1 (111554142): transforming growth factor beta-1 proprotein isoform X2 [K13375]
- TGFB2 (111537117): transforming growth factor beta-2 proprotein isoform X1 [K13376]
- TREM2 (111543022): triggering receptor expressed on myeloid cells 2 [K14378]
- ACP5 (111523832): tartrate-resistant acid phosphatase type 5 [K14379; EC 3.1.3.2]
- FHL2 (111542154): four and a half LIM domains protein 2 [K14380]
- SQSTM1 (111527434): sequestosome-1 isoform X1 [K14381]
- NFATC2 (111521034): nuclear factor of activated T-cells, cytoplasmic 2 isoform X1 [K17332]
- TMEM64 (111549726): transmembrane protein 64 [K26770]

Name of this pathway: Osteoclast differentiation - Piliocolobus tephrosceles (Ugandan red Colobus)
KEGG pathway pteh04380
Class: Organismal Systems > Development and regeneration
